Lysine biosynthesis in Aquitalea magnusonii H3

Genome GCF_002217795.2 (Betaproteobacteria); 10 of 12 orthologous groups present.

- MetL1, Aspartate kinase (COG0527; EC 2.7.2.4): DLM_RS01085 (WP_089083989.1, 408 aa)
- Asd, Aspartate-semialdehyde dehydrogenase (COG0136; EC 1.2.1.11): DLM_RS12395 (WP_231959849.1, 333 aa), DLM_RS12400 (WP_082086297.1, 368 aa)
- DapA, 4-hydroxy-tetrahydrodipicolinate synthase (COG0329; EC 4.3.3.7): DLM_RS07825 (WP_089084219.1, 315 aa), DLM_RS15435 (WP_089085600.1, 291 aa)
- DapB, 4-hydroxy-tetrahydrodipicolinate reductase (COG0289; EC 1.17.1.8): DLM_RS03555 (WP_089082734.1, 268 aa)
- DapD, Tetrahydrodipicolinate N-succinyltransferase (COG2171; EC 2.3.1.117): DLM_RS22525 (WP_089083842.1, 273 aa)
- AbgB, N-acetyldiaminopimelate deacetylase (COG1473; EC 3.5.1.47): DLM_RS10405 (WP_089084703.1, 403 aa), DLM_RS18930 (WP_089082560.1, 400 aa)
- DapF, Diaminopimelate epimerase (COG0253; EC 5.1.1.7): DLM_RS09125 (WP_089083366.1, 276 aa)
- LysA, Diaminopimelate decarboxylase (COG0019; EC 4.1.1.20): DLM_RS00715 (WP_089083928.1, 411 aa), DLM_RS07220 (WP_089084823.1, 461 aa)
- ARO8, 2-aminoadipate aminotransferase (COG1167; EC 2.6.1.39): DLM_RS01500 (WP_089084058.1, 384 aa), DLM_RS04795 (WP_089085220.1, 489 aa), DLM_RS09695 (WP_167467080.1, 473 aa), DLM_RS12610 (WP_045845253.1, 485 aa), DLM_RS13000 (WP_167467105.1, 459 aa), DLM_RS19570 (WP_089082383.1, 478 aa), DLM_RS22635 (WP_089084393.1, 484 aa)
- LysX, LysW-2-aminoadipate ligase (COG0189; EC 6.3.2.43): DLM_RS00385 (WP_089083794.1, 300 aa), DLM_RS21590 (WP_062788398.1, 318 aa)
Not found in this genome: Lys2b (COG3320), Saccharopine reductase (COG1748)
